Threonine and Lysine Metabolism in Hyphomicrobium denitrificans ATCC 51888
Subsystem of EMBL GEMs Hyphomicrobium denitrificans ATCC 51888, a genome-scale metabolic model of Hyphomicrobium denitrificans ATCC 51888. It holds 13 reactions and 14 genes.
The model file names no subsystems; reactions are grouped by the subsystem or pathway that their identifiers have in BiGG, VMH, KEGG or MetaCyc, so a group may be only a fragment of its pathway.

- L-Aspartate + ATP <=> 4-Phospho-L-aspartate + ADP in the cytosol. Aspartate kinase (EC 2.7.2.4), encoded by WP_013217475.1.
- L-Aspartate 4-semialdehyde + Nicotinamide adenine dinucleotide phosphate + Phosphate <=> 4-Phospho-L-aspartate + H+ + Nicotinamide adenine dinucleotide phosphate - reduced in the cytosol. Aspartate-semialdehyde dehydrogenase (EC 1.2.1.11), encoded by WP_013217273.1.
- L-Allo-threonine + Nicotinamide adenine dinucleotide phosphate <=> L-2-Amino-3-oxobutanoate + H+ + Nicotinamide adenine dinucleotide phosphate - reduced in the cytosol. L-allo-threonine dehydrogenase (EC 1.1.1.381), encoded by WP_013216157.1.
- L-Homoserine + Nicotinamide adenine dinucleotide phosphate <=> L-Aspartate 4-semialdehyde + H+ + Nicotinamide adenine dinucleotide phosphate - reduced in the cytosol. Homoserine dehydrogenase (NADPH) (EC 1.1.1.3), encoded by WP_013215550.1.
- L-Aspartate 4-semialdehyde + Pyruvate => 2,3-Dihydrodipicolinate + H+ + 2 H2O in the cytosol. Dihydrodipicolinate synthase, encoded by WP_013216209.1.
- 2,3-Dihydrodipicolinate + H+ + Nicotinamide adenine dinucleotide phosphate - reduced => Nicotinamide adenine dinucleotide phosphate + 2,3,4,5-Tetrahydrodipicolinate in the cytosol. Dihydrodipicolinate reductase (NADPH) (EC 1.3.1.26), encoded by WP_013217278.1.
- H2O + Succinyl-CoA + 2,3,4,5-Tetrahydrodipicolinate => Coenzyme A + N-Succinyl-2-L-amino-6-oxoheptanedioate in the cytosol. Tetrahydrodipicolinate succinylase (EC 2.3.1.117), encoded by WP_013214078.1 or WP_013214235.1.
- 2-Oxoglutarate + N-Succinyl-LL-2,6-diaminoheptanedioate <=> L-Glutamate + N-Succinyl-2-L-amino-6-oxoheptanedioate in the cytosol. Succinyldiaminopimelate transaminase (EC 2.6.1.17), encoded by WP_013214066.1.
- ATP + L-Homoserine => ADP + H+ + O-Phospho-L-homoserine in the cytosol. Homoserine kinase (EC 2.7.1.39), encoded by WP_013216847.1.
- H2O + O-Phospho-L-homoserine => Phosphate + L-Threonine in the cytosol. Threonine synthase (EC 4.2.3.1), encoded by WP_013216855.1.
- H2O + N-Succinyl-LL-2,6-diaminoheptanedioate => LL-2,6-Diaminoheptanedioate + Succinate in the cytosol. Succinyl-diaminopimelate desuccinylase (EC 3.5.1.18), encoded by WP_013214076.1.
- LL-2,6-Diaminoheptanedioate <=> Meso-2,6-Diaminoheptanedioate in the cytosol. Diaminopimelate epimerase (EC 5.1.1.7), encoded by WP_013217267.1.
- Meso-2,6-Diaminoheptanedioate + H+ => CO2 + L-Lysine in the cytosol. Diaminopimelate decarboxylase (EC 4.1.1.20), encoded by WP_013214083.1.

Genes: WP_013217273.1, WP_013217475.1, WP_013216157.1, WP_013214083.1, WP_013217267.1, WP_013217278.1, WP_013216209.1, WP_013215550.1, WP_013216847.1, WP_013214076.1, WP_013214066.1, WP_013214078.1, WP_013214235.1, WP_013216855.1